Organism: Nonomuraea diastatica. Proteins placed by automatic annotation (unreviewed entries).

Member: enoyl-[acyl-carrier-protein] reductase (NADH) (EC 1.3.1.9). Genes: fabI (E1294_39055, A0A4R4WA97)
  a 2,3-saturated acyl-[ACP] + NAD(+) = a (2E)-enoyl-[ACP] + NADH + H(+) [RHEA:10240]

Pathway: mycolic acid biosynthesis (lipid metabolism) in Nonomuraea diastatica.
